EMBL GEMs Lutibacter profundi LP1: Oxidative Phosphorylation
Organism: Lutibacter profundi LP1
6 reactions and 11 genes.
The model file names no subsystems; reactions are grouped by the subsystem or pathway that their identifiers have in BiGG, VMH, KEGG or MetaCyc, so a group may be only a fragment of its pathway.

- 4 H+ [cytosol] + 0.5 O2 [periplasm] + 2 Ferrocytochrome c6 [periplasm] -> 2 H+ [periplasm] + H2O [periplasm] + 2 Ferricytochrome c6 [periplasm]. Cytochrome c oxidase, synechocystis (2 protons), encoded by WP_068209848.1 and WP_068209852.1 and WP_068210475.1.
- H+ + NADH + Ubiquinone-8 -> NAD+ + Ubiquinol-8 in the cytosol. NADH dehydrogenase (ubiquinone-8 ), encoded by WP_068209547.1.
- NAD+ + NADPH -> NADH + NADP+ in the cytosol. NAD transhydrogenase (EC 1.6.1.3), encoded by (WP_068206226.1 and WP_068206231.1) or (WP_068206226.1 and WP_068206229.1 and WP_068206231.1).
- NADH [cytosol] + NADP+ [cytosol] + 2 H+ [extracellular space] -> 2 H+ [cytosol] + NAD+ [cytosol] + NADPH [cytosol]. NAD(P) transhydrogenase (EC 1.6.1.1), encoded by WP_068206226.1 and WP_068206231.1.
- NADH [cytosol] + NADP+ [cytosol] + 2 H+ [periplasm] -> 2 H+ [cytosol] + NAD+ [cytosol] + NADPH [cytosol]. NAD(P) transhydrogenase (periplasm) (EC 1.6.1.1), encoded by WP_068206226.1 and WP_068206231.1.
- H+ + NADPH + Oxidized thioredoxin -> NADP+ + Reduced thioredoxin in the cytosol. Thioredoxin reductase (NADPH) (EC 1.8.1.9), encoded by WP_068206626.1 or WP_068207024.1 or WP_068208660.1 or (WP_068207024.1 and WP_068207493.1) or (WP_068207024.1 and WP_068208660.1).